RNA biosynthesis > RNA polymerase II-dependent transcription > RNA polymerase-II phosphorylation/dephosphorylation > group-III phosphatase
Cardamine hirsuta, MapMan bin assignment (PLAZA 5.0)

Identifier: 15.3.2.4
Parent bin: RNA biosynthesis > RNA polymerase II-dependent transcription > RNA polymerase-II phosphorylation/dephosphorylation

Genes assigned to this bin (3):
- CARHR175350
- CARHR201300
- CARHR224880
